Butanoate metabolism - Streptomyces flavofungini
KEGG pathway sfp00650
Organism: Streptomyces flavofungini (Prokaryotes > Bacteria > Actinomycetota > Streptomyces)
Projected from a reference pathway through KEGG orthologs, so not all of it need apply to this organism.
Class: Metabolism > Carbohydrate metabolism

GABA (gamma-Aminobutyrate) shunt (module M00027, partly present)
Step 1: L-Glutamate => 4-Aminobutanoate. Reaction R00261. No gene is listed for this step.
Step 2: 4-Aminobutanoate <=> Succinate semialdehyde. 4-Aminobutanoate + 2-Oxoglutarate <=> Succinate semialdehyde + L-Glutamate (R01648, EC 2.6.1.19). Catalysed by 4-aminobutyrate aminotransferase: QUY26_07160; 4-aminobutyrate aminotransferase / (S)-3-amino-2-methylpropionate transaminase / 5-aminovalerate transaminase: gabT (QUY26_10070). Alternatively: 4-Aminobutanoate + Pyruvate <=> Succinate semialdehyde + L-Alanine (R10178, EC 2.6.1.96). Catalysed by 4-aminobutyrate---pyruvate transaminase: QUY26_38435.
Step 3: Succinate semialdehyde => Succinate. Succinate semialdehyde + NAD+ + H2O <=> Succinate + NADH + H+ (R00713, EC 1.2.1.16). Catalysed by succinate-semialdehyde dehydrogenase / glutarate-semialdehyde dehydrogenase: QUY26_15075, QUY26_38550. Alternatively: Succinate semialdehyde + NADP+ + H2O <=> Succinate + NADPH + H+ (R00714, EC 1.2.1.16, 1.2.1.79). Catalysed by succinate-semialdehyde dehydrogenase / glutarate-semialdehyde dehydrogenase: QUY26_15075, QUY26_38550.

Ketone body biosynthesis, acetyl-CoA => acetoacetate/3-hydroxybutyrate/acetone (module M00088, partly present)
Step 1: Acetyl-CoA <=> Acetoacetyl-CoA. 2 Acetyl-CoA <=> CoA + Acetoacetyl-CoA (R00238, EC 2.3.1.9). Catalysed by acetyl-CoA C-acetyltransferase: QUY26_05910, QUY26_11735, QUY26_23720, QUY26_36945.
Step 2: Acetoacetyl-CoA + Acetyl-CoA => (S)-3-Hydroxy-3-methylglutaryl-CoA. Reaction R01978. No gene is listed for this step.
Step 3: (S)-3-Hydroxy-3-methylglutaryl-CoA => Acetoacetate + Acetyl-CoA. (S)-3-Hydroxy-3-methylglutaryl-CoA <=> Acetyl-CoA + Acetoacetate (R01360, EC 4.1.3.4). Catalysed by hydroxymethylglutaryl-CoA lyase: QUY26_25445.
Step 4: Acetoacetate <=> (R)-3-Hydroxybutanoate. (R)-3-Hydroxybutanoate + NAD+ <=> Acetoacetate + NADH + H+ (R01361, EC 1.1.1.30). Catalysed by 3-hydroxybutyrate dehydrogenase: QUY26_04905.
Step 5: From the product of step 3: Acetoacetate => Acetone. Reaction R01366. No gene is listed for this step.

Further reactions
* Acetoacetate <=> Acetoacetyl-CoA. Succinyl-CoA + Acetoacetate <=> Succinate + Acetoacetyl-CoA (R00410, EC 2.8.3.5). Catalysed by 3-oxoacid CoA-transferase subunit A: QUY26_06055; 3-oxoacid CoA-transferase subunit B: QUY26_06060.
* Acetoacetate => Acetoacetyl-CoA. ATP + Acetoacetate + CoA <=> AMP + Diphosphate + Acetoacetyl-CoA (R01357, EC 6.2.1.16). Catalysed by acetoacetyl-CoA synthetase: QUY26_34250.
* Succinate <=> Fumarate. Quinone + Succinate <=> Hydroquinone + Fumarate (R02164, EC 1.3.5.1). Catalysed by succinate dehydrogenase flavoprotein subunit: QUY26_04315, QUY26_13185, sdhA (QUY26_14490); succinate dehydrogenase iron-sulfur subunit: QUY26_04310, QUY26_13190, QUY26_14495; succinate dehydrogenase cytochrome b subunit: QUY26_04320, sdhC (QUY26_14480); succinate dehydrogenase membrane anchor subunit: QUY26_14485.
* (R)-Malate <=> Pyruvate. (R)-Malate + NAD+ <=> Pyruvate + CO2 + NADH + H+ (R00215, EC 1.1.1.83). Catalysed by tartrate dehydrogenase/decarboxylase / D-malate dehydrogenase: QUY26_02410.
* Pyruvate => Acetyl-CoA. Acetyl-CoA + Formate <=> CoA + Pyruvate (R00212, EC 2.3.1.54). Catalysed by formate C-acetyltransferase: pflB (QUY26_23110).
* Pyruvate => (S)-2-Acetolactate. (S)-2-Acetolactate + CO2 <=> 2 Pyruvate (R00226, EC 2.2.1.6). Catalysed by acetolactate synthase I/II/III large subunit: QUY26_10910, QUY26_25500; acetolactate synthase I/III small subunit: ilvN (QUY26_10905).
* (R)-Acetoin <=> (R,R)-Butane-2,3-diol. (R,R)-Butane-2,3-diol + NAD+ <=> (R)-Acetoin + NADH + H+ (R02946, EC 1.1.1.4). Catalysed by (R,R)-butanediol dehydrogenase / meso-butanediol dehydrogenase / diacetyl reductase: QUY26_06335.
* Diacetyl => (R)-Acetoin. (R)-Acetoin + NAD+ <=> Diacetyl + NADH + H+ (R02855, EC 1.1.1.303). Catalysed by (R,R)-butanediol dehydrogenase / meso-butanediol dehydrogenase / diacetyl reductase: QUY26_06335.
* Pyruvate => Acetyl-CoA. 2 Reduced ferredoxin + Acetyl-CoA + CO2 + 2 H+ <=> 2 Oxidized ferredoxin + Pyruvate + CoA (R01196, EC 1.2.7.11). Catalysed by 2-oxoglutarate/2-oxoacid ferredoxin oxidoreductase subunit alpha: QUY26_15710; 2-oxoglutarate/2-oxoacid ferredoxin oxidoreductase subunit beta: QUY26_15715.
* Butanal => Butanoyl-CoA. Butanal + CoA + NAD+ <=> Butanoyl-CoA + NADH + H+ (R01172, EC 1.2.1.10). Catalysed by acetaldehyde dehydrogenase / alcohol dehydrogenase: adhE (QUY26_31890).
* Crotonoyl-CoA <=> (S)-3-Hydroxybutanoyl-CoA. (S)-3-Hydroxybutanoyl-CoA <=> Crotonoyl-CoA + H2O (R03026, EC 4.2.1.17). Catalysed by enoyl-CoA hydratase: QUY26_01935, QUY26_11215; 3-hydroxyacyl-CoA dehydrogenase / enoyl-CoA hydratase / 3-hydroxybutyryl-CoA epimerase: QUY26_05905.
* (S)-3-Hydroxybutanoyl-CoA <=> Acetoacetyl-CoA. (S)-3-Hydroxybutanoyl-CoA + NAD+ <=> Acetoacetyl-CoA + NADH + H+ (R01975, EC 1.1.1.35). Catalysed by 3-hydroxyacyl-CoA dehydrogenase / enoyl-CoA hydratase / 3-hydroxybutyryl-CoA epimerase: QUY26_05905.
* (S)-3-Hydroxybutanoyl-CoA <=> Acetoacetyl-CoA. (S)-3-Hydroxybutanoyl-CoA + NADP+ <=> Acetoacetyl-CoA + NADPH + H+ (R01976, EC 1.1.1.157). Catalysed by 3-hydroxybutyryl-CoA dehydrogenase: QUY26_03130, QUY26_06960, QUY26_11805, QUY26_19000, QUY26_32805, QUY26_37715.
* (S)-3-Hydroxybutanoyl-CoA <=> (R)-3-Hydroxybutanoyl-CoA (R03276, EC 5.1.2.3). Catalysed by 3-hydroxyacyl-CoA dehydrogenase / enoyl-CoA hydratase / 3-hydroxybutyryl-CoA epimerase: QUY26_05905.
* Crotonoyl-CoA => Butanoyl-CoA. Butanoyl-CoA + NADP+ <=> Crotonoyl-CoA + NADPH + H+ (R09738, EC 1.3.1.86). Catalysed by crotonyl-CoA reductase: ccrA (QUY26_06970).
* Maleic acid <=> Fumarate (R01087, EC 5.2.1.1). Catalysed by maleate isomerase: QUY26_25235.
* meso-2,3-Butanediol <=> (S)-Acetoin. meso-2,3-Butanediol + NAD+ <=> (S)-Acetoin + NADH + H+ (R10504, EC 1.1.1.-). Catalysed by (R,R)-butanediol dehydrogenase / meso-butanediol dehydrogenase / diacetyl reductase: QUY26_06335.

Other genes on the map
* ccrA (QUY26_38445): crotonyl-CoA carboxylase/reductase [K28720; EC 1.3.1.129]
